L-proline degradation into L-glutamate in Homoserinimonas aerilata

Class: Amino-acid degradation. Proteins placed by automatic annotation (unreviewed entries).

Sub-pathway: L-glutamate from L-proline
Step 2 of 2: L-glutamate gamma-semialdehyde dehydrogenase (EC 1.2.1.88). Genes: FB562_2369 (A0A542YA28)
  L-glutamate 5-semialdehyde + NAD(+) + H2O = L-glutamate + NADH + 2 H(+) [RHEA:30235]
